Organism: Streptomyces rubrolavendulae. Proteins placed by automatic annotation (unreviewed entries).

Member: glycine hydroxymethyltransferase (EC 2.1.2.1). Genes: glyA_1 (A4G23_03510, A0A1D8G5A7), glyA_2 (A4G23_03956, A0A1D8G6Q3), glyA2 (A4G23_04039, A0A1D8G6T2)
  (6R)-5,10-methylene-5,6,7,8-tetrahydrofolate + glycine + H2O = (6S)-5,6,7,8-tetrahydrofolate + L-serine [RHEA:15481]
Member: methylenetetrahydrofolate reductase (NADH) (EC 1.5.1.54); methylenetetrahydrofolate reductase [NAD(P)H] (EC 1.5.1.20). Genes: metF (A4G23_01293, A0A1D8FZ52)
  (6S)-5-methyl-5,6,7,8-tetrahydrofolate + NAD(+) = (6R)-5,10-methylene-5,6,7,8-tetrahydrofolate + NADH + H(+) [RHEA:19821]
Member: methylenetetrahydrofolate dehydrogenase (NADP(+)) (EC 1.5.1.5); methenyltetrahydrofolate cyclohydrolase (EC 3.5.4.9). Genes: folD_2 (A4G23_05433, A0A1D8GAQ6)
  (6R)-5,10-methylene-5,6,7,8-tetrahydrofolate + NADP(+) = (6R)-5,10-methenyltetrahydrofolate + NADPH [RHEA:22812]
  (6R)-5,10-methenyltetrahydrofolate + H2O = (6R)-10-formyltetrahydrofolate + H(+) [RHEA:23700]
Member: methenyltetrahydrofolate cyclohydrolase (EC 3.5.4.9); methylenetetrahydrofolate dehydrogenase (NADP(+)) (EC 1.5.1.5). Genes: folD_1 (A4G23_03495, A0A1D8G591)
  (6R)-5,10-methenyltetrahydrofolate + H2O = (6R)-10-formyltetrahydrofolate + H(+) [RHEA:23700]
  (6R)-5,10-methylene-5,6,7,8-tetrahydrofolate + NADP(+) = (6R)-5,10-methenyltetrahydrofolate + NADPH [RHEA:22812]

Pathway: tetrahydrofolate interconversion (one-carbon metabolism) in Streptomyces rubrolavendulae.
